AGORA2 Serratia liquefaciens FDAARGOS 125: Plant polysaccharide degradation
Organism: Serratia liquefaciens FDAARGOS 125
4 reactions and 2 genes.

1. a-galactosidase (melibiose) (GALS3), EC 3.2.1.22
   H2O + Melibiose -> D-Galactose + D-glucose  (cytosol)
   Genes: Serratia_liquefaciens_FDAARGOS_125__.RAST.CDS.4972 or Serratia_liquefaciens_FDAARGOS_125__.RAST.CDS.4328

2. a-galactosidase (stachyose) (STYSGH), EC 3.2.1.22
   H2O + Stachyose <-> D-Galactose + Raffinose  (cytosol)
   Genes: Serratia_liquefaciens_FDAARGOS_125__.RAST.CDS.4972 or Serratia_liquefaciens_FDAARGOS_125__.RAST.CDS.4328

3. Raffinose galactohydrolase (RAFGH), EC 3.2.1.22
   H2O + Raffinose -> D-Galactose + Sucrose  (cytosol)
   Genes: Serratia_liquefaciens_FDAARGOS_125__.RAST.CDS.4972 or Serratia_liquefaciens_FDAARGOS_125__.RAST.CDS.4328

4. sucrose hydrolyzing enzyme (SUCR), EC 3.2.1.26
   H2O + Sucrose -> D-Fructose + D-glucose  (cytosol)